Organism: Thermodesulfatator indicus DSM 15286. Proteins placed by automatic annotation (unreviewed entries).

Sub-pathway: malonyl-CoA from acetyl-CoA
Step 1 of 1: acetyl-CoA carboxytransferase (EC 2.1.3.15). Genes: Thein_1989 (F8ACR2)
  N(6)-carboxybiotinyl-L-lysyl-[protein] + acetyl-CoA = N(6)-biotinyl-L-lysyl-[protein] + malonyl-CoA [RHEA:54728]

Pathway: malonyl-CoA biosynthesis (lipid metabolism) in Thermodesulfatator indicus DSM 15286.
